Organism: Oryza brachyantha
Source: MapMan bin assignment (PLAZA 5.0)

Genes assigned to this bin (1):
- LOC102716719 (trafficking protein particle complex subunit 2-like protein)

MapMan bin: Vesicle trafficking > post-Golgi trafficking > vesicle tethering > TRAPP-II complex-specific components > component TRAPPC2L
Identifier: 22.3.4.6.3
Parent bin: Vesicle trafficking > post-Golgi trafficking > vesicle tethering > TRAPP-II complex-specific components
